Cell cycle organisation > cell cycle control > cyclin-dependent regulation > cyclin-dependent protein kinase complex > catalytic component CDKG
Carpinus fangiana, MapMan bin assignment (PLAZA 5.0)

Identifier: 13.1.1.2.7
Parent bin: Cell cycle organisation > cell cycle control > cyclin-dependent regulation > cyclin-dependent protein kinase complex

Genes assigned to this bin (2):
- Cfa018867
- Cfa026331
